Peptidoglycan biosynthesis in Pseudomonas koreensis
Subsystem of KBase model GCF_001605965.1, a genome-scale metabolic model of Pseudomonas koreensis. It holds 7 reactions and 5 genes.
The model file names no subsystems; reactions are grouped by the subsystem or pathway that their identifiers have in BiGG, VMH, KEGG or MetaCyc, so a group may be only a fragment of its pathway.

reaction | equation | compartment | EC | gene rule | PMID
rxn03901_c0: Undecaprenyl-diphosphate phosphohydrolase | H2O + Bactoprenyl diphosphate → Phosphate + 2 H+ + Undecaprenylphosphate | cytosol | 3.6.1.27 | AYO71_RS16220 and AYO71_RS20990 | -
rxn03903_c0: UDPMurAc(oyl-L-Ala-D-gamma-Glu-L-Lys-D-Ala-D-Ala):undecaprenyl-phosphate phospho-N-acetylmuramoyl-pentapeptide-transferase | Undecaprenylphosphate + UDPMurAc(oyl-L-Ala-D-gamma-Glu-L-Lys-D-Ala-D-Ala) ⇌ UMP + MurAc(oyl-L-Ala-D-gamma-Glu-L-Lys-D-Ala-D-Ala)-diphospho- undecaprenol | cytosol | 2.7.8.13 | AYO71_RS25265 | -
rxn03904_c0: UDP-N-acetylmuramoyl-L-alanyl-gamma-D-glutamyl-meso-2,6-diaminopimeloyl-D-alanyl-D-alanine:undecaprenyl-phosphate phospho-N-acetylmuramoyl-pentapeptide-transferase | Undecaprenylphosphate + UDP-N-acetylmuramoyl-L-alanyl-D-glutamyl-6-carboxy-L-lysyl-D-alanyl- D-alanine ⇌ UMP + Undecaprenyl-diphospho-N-acetylmuramoyl-L-alanyl-D-glutamyl-meso-2-6-diaminopimeloyl-D-alanyl-D-alanine | cytosol | 2.7.8.13 | AYO71_RS25265 | -
rxn03408_c0: UDP-N-acetyl-D-glucosamine:undecaprenyl-diphospho-N-acetylmuramoyl-L-alanyl-gamma-D-glutamyl-meso-2,6-diaminopimeloyl-D-alanyl-D-alanine 4-beta-N-acetylglucosaminlytransferase | UDP-N-acetylglucosamine + Undecaprenyl-diphospho-N-acetylmuramoyl-L-alanyl-D-glutamyl-meso-2-6-diaminopimeloyl-D-alanyl-D-alanine ⇌ UDP + Undecaprenyl-diphospho-N-acetylmuramoyl--N-acetylglucosamine-L-ala-D-glu-meso-2-6-diaminopimeloyl-D-ala-D-ala | cytosol | 2.4.1.227 | AYO71_RS25250 | -
rxn03409_c0: Undecaprenyl-diphospho-N-acetylmuramoyl-(N-acetylglucosamine)- | ATP + NH3 + Undecaprenyl-diphospho-N-acetylmuramoyl--N-acetylglucosamine-L-ala-D-glu-meso-2-6-diaminopimeloyl-D-ala-D-ala → ADP + Phosphate + H+ + Undecaprenyl-diphospho-N-acetylmuramoyl-(N-acetylglucosamine)-L-alanyl-D-glutaminyl-meso-2,6-diaminopimeloyl-D-alanyl-D-alanine | cytosol | 6.3.1.2 | AYO71_RS04505 | -
rxn03933_c0: UDP-N-acetyl-D-glucosamine:N-acetyl-alpha-D-muramyl(oyl-L-Ala-gamma-D-Glu-L-Lys-D-Ala-D-Ala)-diphosphoundecaprenol 4-beta-N-acetylglucosaminlytransferase | UDP-N-acetylglucosamine + MurAc(oyl-L-Ala-D-gamma-Glu-L-Lys-D-Ala-D-Ala)-diphospho- undecaprenol ⇌ UDP + Undecaprenyl-diphospho-N-acetylmuramoyl-(N-acetylglucosamine)-L-alanyl-gamma-D-glutamyl-L-lysyl-D-alanyl-D-alanine | cytosol | 2.4.1.227 | AYO71_RS25250 | -
rxn03407_c0: Undecaprenyl-diphospho-N-acetylmuramoyl-(N-acetylglucosamine)-L-alanyl-gamma-D-glutamyl-L-lysyl-D-alanyl-D-alanine:ammonia ligase (ADP-forming) | ATP + NH3 + Undecaprenyl-diphospho-N-acetylmuramoyl-(N-acetylglucosamine)-L-alanyl-gamma-D-glutamyl-L-lysyl-D-alanyl-D-alanine → ADP + Phosphate + H+ + Undecaprenyl-diphospho-N-acetylmuramoyl-(N-acetylglucosamine)-L-alanyl-D-isoglutaminyl-L-lysyl-D-alanyl-D-alanine | cytosol | 6.3.5.- | AYO71_RS04505 | -